CDP-diacylglycerol biosynthesis in Sinorhizobium glycinis

Class: Phospholipid metabolism. Proteins placed by automatic annotation (unreviewed entries).

Sub-pathway: CDP-diacylglycerol from sn-glycerol 3-phosphate
Step 3 of 3: phosphatidate cytidylyltransferase (EC 2.7.7.41). Genes: AU381_24460 (A0A178XID6), AU381_04715 (A0A178Y237)
  a 1,2-diacyl-sn-glycero-3-phosphate + CTP + H(+) = a CDP-1,2-diacyl-sn-glycerol + diphosphate [RHEA:16229]
